Carbohydrate-active enzymes of one genome, by CAZy family (locus or protein name [GenBank protein]).
Glycoside Hydrolases (GH) in 12 proteins; GlycosylTransferases (GT) in 18 proteins; Carbohydrate Esterases (CE) in 1 proteins; Carbohydrate-Binding Modules (CBM) in 10 proteins

GH1
  FPV23_04920 (AscB) [QEM57813.1]
GH4
  FPV23_05010 [QEM57829.1]
GH13
  FPV23_05210 (TreC) [QEM57863.1]
  FPV23_03145 [QEM57484.1]
  FPV23_00885 [QEM57074.1]
GH32
  FPV23_02465 [QEM57356.1]
GH73
  FPV23_08600 [QEM58490.1]
GH73+CBM50+CBM50+CBM50+CBM50+CBM50+CBM50+CBM50+CBM50
  FPV23_05845 [QEM57979.1]
GH77
  FPV23_05100 (MalQ) [QEM57846.1]
GT2
  FPV23_07635 [QEM58316.1]
  FPV23_06260 (fragment) [QEM58058.1]
  FPV23_07220 [QEM58237.1]
  FPV23_07615 [QEM58639.1]
  FPV23_07620 [QEM58314.1]
GT4
  FPV23_07660 [QEM58321.1]
  FPV23_01990 [QEM57268.1]
  FPV23_05160 [QEM57854.1]
  FPV23_07225 [QEM58238.1]
  FPV23_07650 [QEM58319.1]
  FPV23_07235 [QEM58240.1]
GT5
  FPV23_00480 (GlgA) [QEM56999.1]
GT8
  FPV23_06625 [QEM58124.1]
GT28
  FPV23_02100 (MurG) [QEM57288.1]
GT35
  FPV23_05105 [QEM57847.1]
GT51
  FPV23_01555 [QEM57187.1]
  FPV23_00185 [QEM56944.1]
  FPV23_04225 [QEM57685.1]
CE9
  FPV23_06710 (NagA) [QEM58139.1]
CBM34+GH13
  FPV23_05035 [QEM57834.1]
CBM48+GH13
  FPV23_00465 (GlgB) [QEM56997.1]
  FPV23_08175 (PulA) [QEM58414.1]
CBM50
  FPV23_03890 [QEM57621.1]
  FPV23_04475 [QEM57733.1]
  FPV23_02435 [QEM57350.1]
  FPV23_08135 [QEM58406.1]
  FPV23_04755 [QEM57784.1]
CBM50+CBM50+CBM50
  FPV23_07870 [QEM58356.1]

This is Carnobacterium sp. PL17RED31.